Xylan degradation in Trichoderma harzianum CBS 226.95

Class: Glycan degradation. Proteins placed by automatic annotation (unreviewed entries).

Other members. Genes: M431DRAFT_99736 (A0A2T3ZUQ8), M431DRAFT_127746 (A0A2T3ZV91), M431DRAFT_525076 (A0A2T3ZVN8), M431DRAFT_118868 (A0A2T4A845), M431DRAFT_495549 (A0A2T4A960), M431DRAFT_115099 (A0A2T4ABP2), M431DRAFT_502198 (A0A2T4ASM6)
